# Citrate cycle (TCA cycle) - Bombyx mandarina (wild silkworm)
KEGG pathway bman00020
Organism: Bombyx mandarina (wild silkworm) (Eukaryotes > Animals > Insects > Lepidoptera)
The steps and any description are KEGG's general ones. This genome's genes are matched to them by orthology.
Class: Metabolism > Carbohydrate metabolism

[Citrate cycle, second carbon oxidation, 2-oxoglutarate => oxaloacetate (module M00011, complete in this genome)]
1) 2-Oxoglutarate + Enzyme N6-(lipoyl)lysine => [Dihydrolipoyllysine-residue succinyltransferase] S-succinyldihydrolipoyllysine. 2-Oxoglutarate + Thiamin diphosphate <=> 3-Carboxy-1-hydroxypropyl-ThPP + CO2 (R00621, EC 1.2.4.2). Catalysed by 2-oxoglutarate dehydrogenase E1 component: 114248924, Nc73EF (114250788). Then: 3-Carboxy-1-hydroxypropyl-ThPP + Enzyme N6-(lipoyl)lysine <=> [Dihydrolipoyllysine-residue succinyltransferase] S-succinyldihydrolipoyllysine + Thiamin diphosphate (R03316, EC 1.2.4.2). Catalysed by 2-oxoglutarate dehydrogenase E1 component: 114248924, Nc73EF. Alternatively: 2-Oxoglutarate + Enzyme N6-(lipoyl)lysine <=> [Dihydrolipoyllysine-residue succinyltransferase] S-succinyldihydrolipoyllysine + CO2 (R01700, EC 1.2.4.2). Catalysed by 2-oxoglutarate dehydrogenase E1 component: 114248924, Nc73EF.
2) [Dihydrolipoyllysine-residue succinyltransferase] S-succinyldihydrolipoyllysine <=> Succinyl-CoA + Enzyme N6-(dihydrolipoyl)lysine. Succinyl-CoA + Enzyme N6-(dihydrolipoyl)lysine <=> CoA + [Dihydrolipoyllysine-residue succinyltransferase] S-succinyldihydrolipoyllysine (R02570, EC 2.3.1.61). Catalysed by 2-oxoglutarate dehydrogenase E2 component (dihydrolipoamide succinyltransferase): 114241640, 114246461.
3) Enzyme N6-(dihydrolipoyl)lysine <=> Enzyme N6-(lipoyl)lysine. Enzyme N6-(dihydrolipoyl)lysine + NAD+ <=> Enzyme N6-(lipoyl)lysine + NADH + H+ (R07618, EC 1.8.1.4). Catalysed by dihydrolipoyl dehydrogenase: DLDH (114249268).
4) Succinyl-CoA <=> Succinate. GTP + Succinate + CoA <=> GDP + Orthophosphate + Succinyl-CoA (R00432, EC 6.2.1.4). Catalysed by succinyl-CoA synthetase alpha subunit: 114249509; succinyl-CoA synthetase beta subunit: ScsbetaG (114239292), ScsbetaA (114248153). Alternatively: ITP + Succinate + CoA <=> IDP + Orthophosphate + Succinyl-CoA (R00727, EC 6.2.1.4). Catalysed by succinyl-CoA synthetase alpha subunit: 114249509; succinyl-CoA synthetase beta subunit: ScsbetaG, ScsbetaA.
5) Succinate <=> Fumarate. Quinone + Succinate <=> Hydroquinone + Fumarate (R02164, EC 1.3.5.1). Catalysed by succinate dehydrogenase (ubiquinone) flavoprotein subunit: SdhA (114252010), 114252835; succinate dehydrogenase (ubiquinone) iron-sulfur subunit: 114241504, 114242748; succinate dehydrogenase (ubiquinone) membrane anchor subunit: SdhD (114251197).
6) Fumarate <=> (S)-Malate. (S)-Malate <=> Fumarate + H2O (R01082, EC 4.2.1.2). Catalysed by fumarate hydratase, class II: 114242117.
7) (S)-Malate <=> Oxaloacetate. (S)-Malate + NAD+ <=> Oxaloacetate + NADH + H+ (R00342, EC 1.1.1.37). Catalysed by malate dehydrogenase: 114243017, Mdh1 (114243105); malate dehydrogenase: Mdh2 (114241830), 114242429, 114251058.

[Pyruvate oxidation, pyruvate => acetyl-CoA (module M00307, complete in this genome)]
1) Pyruvate + Thiamin diphosphate => 2-(alpha-Hydroxyethyl)thiamine diphosphate. Pyruvate + Thiamin diphosphate <=> 2-(alpha-Hydroxyethyl)thiamine diphosphate + CO2 (R00014, EC 1.2.4.1). Catalysed by pyruvate dehydrogenase E1 component subunit alpha: 114246237, L(b002) (114246265); pyruvate dehydrogenase E1 component subunit beta: Pdhb (114253509).
2) 2-(alpha-Hydroxyethyl)thiamine diphosphate + Enzyme N6-(lipoyl)lysine <=> [Dihydrolipoyllysine-residue acetyltransferase] S-acetyldihydrolipoyllysine + Thiamin diphosphate (R03270, EC 1.2.4.1). Catalysed by pyruvate dehydrogenase E1 component subunit alpha: 114246237, L(b002); pyruvate dehydrogenase E1 component subunit beta: Pdhb.
3) [Dihydrolipoyllysine-residue acetyltransferase] S-acetyldihydrolipoyllysine <=> Acetyl-CoA + Enzyme N6-(dihydrolipoyl)lysine. Acetyl-CoA + Enzyme N6-(dihydrolipoyl)lysine <=> CoA + [Dihydrolipoyllysine-residue acetyltransferase] S-acetyldihydrolipoyllysine (R02569, EC 2.3.1.12). Catalysed by pyruvate dehydrogenase E2 component (dihydrolipoyllysine-residue acetyltransferase): muc (114251574).
Alternative to steps 1-3: Pyruvate => Acetyl-CoA. Pyruvate + CoA + NAD+ <=> Acetyl-CoA + CO2 + NADH + H+ (R00209, EC 1.2.1.104). Catalysed by pyruvate dehydrogenase E1 component subunit alpha: 114246237, L(b002); pyruvate dehydrogenase E1 component subunit beta: Pdhb; dihydrolipoyl dehydrogenase: DLDH; pyruvate dehydrogenase E2 component (dihydrolipoyllysine-residue acetyltransferase): muc.
4) Enzyme N6-(dihydrolipoyl)lysine <=> Enzyme N6-(lipoyl)lysine. Reaction R07618 (DLDH), as in step 3 of module M00011.

[Citrate cycle (TCA cycle, Krebs cycle) (module M00009, partly present)]
1) Acetyl-CoA + Oxaloacetate <=> Citrate. Reaction R00351. No gene is listed for this step.
2) Citrate <=> Isocitrate. Citrate <=> cis-Aconitate + H2O (R01325, EC 4.2.1.3). Catalysed by aconitate hydratase: 114244363, mAcon1 (114245381). Then: Isocitrate <=> cis-Aconitate + H2O (R01900, EC 4.2.1.3). Catalysed by aconitate hydratase: 114244363, mAcon1. Alternatively: Citrate <=> Isocitrate (R01324, EC 4.2.1.3). Catalysed by aconitate hydratase: 114244363, mAcon1.
3) Isocitrate => 2-Oxoglutarate. Isocitrate + NADP+ <=> Oxalosuccinate + NADPH + H+ (R01899, EC 1.1.1.42). Catalysed by isocitrate dehydrogenase: Idh (114243252), 114247957. Then: Oxalosuccinate <=> 2-Oxoglutarate + CO2 (R00268, EC 1.1.1.42). Catalysed by isocitrate dehydrogenase: Idh, 114247957. Alternatively: Isocitrate + NADP+ <=> 2-Oxoglutarate + CO2 + NADPH + H+ (R00267, EC 1.1.1.42). Catalysed by isocitrate dehydrogenase: Idh, 114247957. Alternatively: Isocitrate + NAD+ <=> 2-Oxoglutarate + CO2 + NADH + H+ (R00709, EC 1.1.1.41). Catalysed by isocitrate dehydrogenase (NAD+): Idh3g (114244162), Idh3b (114244262).
4) 2-Oxoglutarate + Enzyme N6-(lipoyl)lysine => [Dihydrolipoyllysine-residue succinyltransferase] S-succinyldihydrolipoyllysine. Reaction R00621 (114248924, Nc73EF), as in step 1 of module M00011. Then: Reaction R03316 (114248924, Nc73EF), as in step 1 of module M00011. Alternatively: Reaction R01700 (114248924, Nc73EF), as in step 1 of module M00011.
5) [Dihydrolipoyllysine-residue succinyltransferase] S-succinyldihydrolipoyllysine <=> Succinyl-CoA + Enzyme N6-(dihydrolipoyl)lysine. Reaction R02570 (114241640, 114246461), as in step 2 of module M00011.
6) Enzyme N6-(dihydrolipoyl)lysine <=> Enzyme N6-(lipoyl)lysine. Reaction R07618 (DLDH), as in step 3 of module M00011.
7) Succinyl-CoA <=> Succinate. Reaction R00432 (114249509, ScsbetaG, ScsbetaA), as in step 4 of module M00011. Alternatively: Reaction R00727 (114249509, ScsbetaG, ScsbetaA), as in step 4 of module M00011.
8) Succinate <=> Fumarate. Reaction R02164 (SdhA, 114252835, 114241504, 114242748, SdhD), as in step 5 of module M00011.
9) Fumarate <=> (S)-Malate. Reaction R01082 (114242117), as in step 6 of module M00011.
10) (S)-Malate <=> Oxaloacetate. Reaction R00342 (114243017, Mdh1, Mdh2, 114242429, 114251058), as in step 7 of module M00011.

[Further reactions]
Acetyl-CoA + Oxaloacetate <=> Citrate. ATP + Citrate + CoA <=> ADP + Orthophosphate + Acetyl-CoA + Oxaloacetate (R00352, EC 2.3.3.8). Catalysed by ATP citrate (pro-S)-lyase: ATPCL (114247106).
Pyruvate => Oxaloacetate. ATP + Pyruvate + HCO3- <=> ADP + Orthophosphate + Oxaloacetate (R00344, EC 6.4.1.1). Catalysed by pyruvate carboxylase: PCB (114244348).

[Modules complete in this genome]
Citrate cycle, second carbon oxidation, 2-oxoglutarate => oxaloacetate (M00011)
Pyruvate oxidation, pyruvate => acetyl-CoA (M00307)
